Organism: Nonomuraea montanisoli. Proteins placed by automatic annotation (unreviewed entries).

Sub-pathway: L-homocysteine from S-adenosyl-L-homocysteine
Step 1 of 1: adenosylhomocysteinase (EC 3.13.2.1). Genes: ahcY (HTZ77_01510, A0A7Y6M169), ahcY (HTZ77_01505, A0A7Y6M1H0)
  S-adenosyl-L-homocysteine + H2O = L-homocysteine + adenosine [RHEA:21708]

Pathway: L-homocysteine biosynthesis (amino-acid biosynthesis) in Nonomuraea montanisoli.
